IMP biosynthesis via salvage pathway in Hartmannibacter diazotrophicus

Class: Purine metabolism. Proteins placed by automatic annotation (unreviewed entries).

Sub-pathway: IMP from hypoxanthine
Step 1 of 1: hypoxanthine phosphoribosyltransferase (EC 2.4.2.8). Genes: hpt (HDIA_4372, A0A2C9DCE6)
  IMP + diphosphate = hypoxanthine + 5-phospho-alpha-D-ribose 1-diphosphate [RHEA:17973]
  GMP + diphosphate = guanine + 5-phospho-alpha-D-ribose 1-diphosphate [RHEA:25424]
